Organism: Punica granatum
Source: MapMan bin assignment (PLAZA 5.0)

Genes assigned to this bin (1):
- PGR142G0280

MapMan bin: Lipid metabolism > fatty acid biosynthesis > plastidial fatty acid synthase (ptFAS) system > ketoacyl-ACP synthase (ptKAS) activities > ketoacyl-ACP synthase II
Identifier: 5.1.4.2.2
Parent bin: Lipid metabolism > fatty acid biosynthesis > plastidial fatty acid synthase (ptFAS) system > ketoacyl-ACP synthase (ptKAS) activities
